# Protein homeostasis > ubiquitin-proteasome system > ubiquitin-fold protein conjugation > RUB/NEDD8 conjugation (neddylation) > RUB conjugation E2 protein (RCE1)

Organism: Actinidia chinensis
Source: MapMan bin assignment (PLAZA 5.0)

Genes assigned to this bin (3):
- Actinidia38022
- Actinidia17826
- Actinidia12107

Identifier: 19.2.2.3.3
Parent bin: Protein homeostasis > ubiquitin-proteasome system > ubiquitin-fold protein conjugation > RUB/NEDD8 conjugation (neddylation)
